pentose phosphate pathway (oxidative branch) I in Corynebacterium pseudopelargi
Subsystem of Corynebacterium-Pseudopelargi (paromita98/RECONSTRUCTION-OF-GENOME-SCALE-METABOLIC-MODEL), a genome-scale metabolic model of Corynebacterium pseudopelargi. It holds 6 reactions and 2 genes.

reaction | equation | compartment | EC | gene rule | PMID
D-glucose-6-phosphate:NADP+ 1-oxidoreductase | NADP + D-glucose-6-phosphate ⇌ H+ + NADPH + 6-phospho-D-glucono-1-5-lactone | cytosol | 1.1.1.49 | NZ_CP033898_1_1144636_1143188 | -
6-Phospho-D-glucono-1,5-lactone lactonohydrolase | H2O + 6-phospho-D-glucono-1-5-lactone → H+ + 6-Phospho-D-gluconate | cytosol | 3.1.1.31 | - | -
6-Phospho-D-gluconate:NADP+ 2-oxidoreductase (decarboxylating) | NADP + 6-Phospho-D-gluconate → CO2 + NADPH + D-Ribulose5-phosphate | cytosol | 1.1.1.44 | NZ_CP033898_1_1245958_1247361 | -
rxn11040 | NAD + 6-Phospho-D-gluconate → CO2 + NADH + D-Ribulose5-phosphate | cytosol | 1.1.1.44 | NZ_CP033898_1_1245958_1247361 | -
beta-D-Glucose-6-phosphate:NADP+ 1-oxoreductase | NADP + beta-D-Glucose 6-phosphate ⇌ H+ + NADPH + 6-phospho-D-glucono-1-5-lactone | cytosol | 1.1.1.49 | NZ_CP033898_1_1144636_1143188 | -
D-glucose-6-phosphate:NADP+ 1-oxidoreductase | NADP + 6-O-phosphonato-alpha-D-glucopyranose ⇌ H+ + NADPH + 6-phospho-D-glucono-1-5-lactone | cytosol | 1.1.1.49 | NZ_CP033898_1_1144636_1143188 | -